Coenzyme A biosynthesis in Paenibacillus beijingensis

Class: Cofactor biosynthesis. Proteins placed by automatic annotation (unreviewed entries).

Sub-pathway: CoA from (R)-pantothenate
Step 1 of 5: pantothenate kinase (EC 2.7.1.33). Genes: coaX (VN24_10605, A0A0D5NHU7)
  (R)-pantothenate + ATP = (R)-4'-phosphopantothenate + ADP + H(+) [RHEA:16373]
Step 3 of 5: phosphopantothenoylcysteine decarboxylase (EC 4.1.1.36); phosphopantothenate--cysteine ligase (CTP) (EC 6.3.2.5). Genes: coaBC (VN24_20120, A0A0D5NMR3)
  N-[(R)-4-phosphopantothenoyl]-L-cysteine + H(+) = (R)-4'-phosphopantetheine + CO2 [RHEA:16793]
  (R)-4'-phosphopantothenate + L-cysteine + CTP = N-[(R)-4-phosphopantothenoyl]-L-cysteine + CMP + diphosphate + H(+) [RHEA:19397]
Step 4 of 5: pantetheine-phosphate adenylyltransferase (EC 2.7.7.3). Genes: coaD (VN24_20560, A0A0D5NMG0)
  (R)-4'-phosphopantetheine + ATP + H(+) = 3'-dephospho-CoA + diphosphate [RHEA:19801]
Step 5 of 5: dephospho-CoA kinase (EC 2.7.1.24). Genes: coaE (VN24_01620, A0A0D5NF64)
  3'-dephospho-CoA + ATP = ADP + CoA + H(+) [RHEA:18245]
